MapMan bin: Photosynthesis > calvin cycle > ribulose-1,5-bisphosphat carboxylase/oxygenase (RuBisCo) activity
Species: Helianthus annuus
Database: MapMan bin assignment (PLAZA 5.0)
Identifier: 1.2.1
Parent bin: Photosynthesis > calvin cycle
Child terms with annotated genes: Photosynthesis > calvin cycle > ribulose-1,5-bisphosphat carboxylase/oxygenase (RuBisCo) activity > RuBisCo heterodimer (22); Photosynthesis > calvin cycle > ribulose-1,5-bisphosphat carboxylase/oxygenase (RuBisCo) activity > RuBisCo assembly (20); Photosynthesis > calvin cycle > ribulose-1,5-bisphosphat carboxylase/oxygenase (RuBisCo) activity > RuBisCo regulation (9)

Photosynthesis > calvin cycle > ribulose-1,5-bisphosphat carboxylase/oxygenase (RuBisCo) activity > RuBisCo heterodimer (22):
- HanXRQChr12g0365931
- HanXRQChr10g0284221
- HanXRQChr11g0325331
- HanXRQChr02g0041551
- HanXRQChr16g0524811
- HanXRQChr10g0283531
- HanXRQChr02g0044921
- HanXRQChr11g0330621
- HanXRQChr07g0200981
- HanXRQChr10g0289241
- HanXRQChr16g0523951
- HanXRQChr17g0563041
- HanXRQCPg0580011
- HanXRQChr11g0325011
- HanXRQChr00c0702g0576841
- HanXRQChr11g0325341
- HanXRQChr11g0325361
- HanXRQChr08g0210331
- HanXRQChr10g0308491
- HanXRQChr11g0325351
- HanXRQChr01g0020381
- HanXRQChr11g0326801

Photosynthesis > calvin cycle > ribulose-1,5-bisphosphat carboxylase/oxygenase (RuBisCo) activity > RuBisCo assembly (20):
HanXRQChr01g0006501 HanXRQChr01g0017741 HanXRQChr01g0018191 HanXRQChr01g0019141 HanXRQChr02g0056201 HanXRQChr03g0092611 HanXRQChr05g0158481 HanXRQChr07g0201901 HanXRQChr09g0242821 HanXRQChr09g0259321 HanXRQChr10g0313581 HanXRQChr11g0346241 HanXRQChr12g0364551 HanXRQChr14g0437191 HanXRQChr14g0458931 HanXRQChr14g0461031 HanXRQChr15g0483731 HanXRQChr16g0505371 HanXRQChr16g0522961 HanXRQChr16g0524491

Photosynthesis > calvin cycle > ribulose-1,5-bisphosphat carboxylase/oxygenase (RuBisCo) activity > RuBisCo regulation (9):
HanXRQChr01g0016761, HanXRQChr05g0136941, HanXRQChr05g0156121, HanXRQChr07g0201601, HanXRQChr09g0250121, HanXRQChr10g0296321, HanXRQChr10g0312801, HanXRQChr15g0476951, HanXRQChr15g0496591
